Organism: Candidatus Methylomirabilis lanthanidiphila. Proteins placed by automatic annotation (unreviewed entries).

Other members. Genes: MELA_01429 (A0A564ZIC8)

Pathway: malonyl-CoA biosynthesis (lipid metabolism) in Candidatus Methylomirabilis lanthanidiphila.
